Organism: Helicobacter typhlonius. Proteins placed by automatic annotation (unreviewed entries).

Other members. Genes: LS75_005035 (A0A099UE01)

Pathway: protein glycosylation (protein modification) in Helicobacter typhlonius.
